EMBL GEMs Oleibacter marinus DSM 24913: Central Metabolism
Organism: Oleibacter marinus DSM 24913
3 reactions and 3 genes.
The model file names no subsystems; reactions are grouped by the subsystem or pathway that their identifiers have in BiGG, VMH, KEGG or MetaCyc, so a group may be only a fragment of its pathway.

1. Glycerol-3-phosphate dehydrogenase (FAD), EC 1.1.99.5
   FAD + Glycerol 3-phosphate => Dihydroxyacetone phosphate + FADH2  (cytosol)
   Genes: WP_076514755.1

2. Inositol 2-dehydrogenase, EC 1.1.1.18
   Myo-Inositol + NAD+ => H+ + NADH + 2-Inosose  (cytosol)
   Genes: WP_076514949.1

3. 3-oxoacid CoA-transferase (Succinyl-CoA: acetoacetate), EC 2.8.3.5
   Acetoacetate + Succinyl-CoA => Acetoacetyl-CoA + Succinate  (cytosol)
   Genes: WP_076514876.1